Carbon fixation pathways in prokaryotes - Xenorhabdus nematophila ATCC 19061
KEGG pathway xne00720
Organism: Xenorhabdus nematophila ATCC 19061 (Prokaryotes > Bacteria > Enterobacteria > Xenorhabdus)
Genes are placed on KEGG's reference pathway by orthology. The organism may not use every step.
Class: Metabolism > Energy metabolism

[Phosphate acetyltransferase-acetate kinase pathway, acetyl-CoA => acetate (module M00579, complete in this genome)]
1. Acetyl-CoA <=> Acetyl phosphate. Acetyl-CoA + Orthophosphate <=> CoA + Acetyl phosphate (R00230, EC 2.3.1.8). Catalysed by phosphate acetyltransferase: pta (XNC1_2801).
2. Acetyl phosphate <=> Acetate. ATP + Acetate <=> ADP + Acetyl phosphate (R00315, EC 2.7.2.1). Catalysed by acetate kinase: ackA (XNC1_2802).

[Reductive citrate cycle (Arnon-Buchanan cycle) (module M00173, partly present)]
1. Acetyl-CoA => Pyruvate. Reaction R01196 or R10866. No gene is listed for this step.
2. Pyruvate => Phosphoenolpyruvate. ATP + Pyruvate + H2O <=> AMP + Phosphoenolpyruvate + Orthophosphate (R00199, EC 2.7.9.2). Catalysed by pyruvate, water dikinase: pps (XNC1_1861).
3. Phosphoenolpyruvate => Oxaloacetate. Orthophosphate + Oxaloacetate <=> H2O + Phosphoenolpyruvate + CO2 (R00345, EC 4.1.1.31). Catalysed by phosphoenolpyruvate carboxylase: ppc (XNC1_0229).
4. Oxaloacetate => (S)-Malate. (S)-Malate + NAD+ <=> Oxaloacetate + NADH + H+ (R00342, EC 1.1.1.37). Catalysed by malate dehydrogenase: mdh (XNC1_0485).
5. (S)-Malate <=> Fumarate. (S)-Malate <=> Fumarate + H2O (R01082, EC 4.2.1.2). Catalysed by fumarate hydratase, class II: fumC (XNC1_2314).
6. Fumarate <=> Succinate. Quinone + Succinate <=> Hydroquinone + Fumarate (R02164, EC 1.3.5.1). Catalysed by succinate dehydrogenase flavoprotein subunit: sdhA (XNC1_1407); succinate dehydrogenase iron-sulfur subunit: sdhB (XNC1_1408); succinate dehydrogenase cytochrome b subunit: sdhC (XNC1_1405); succinate dehydrogenase membrane anchor subunit: sdhD (XNC1_1406); succinate dehydrogenase flavoprotein subunit: frdA (XNC1_0638); succinate dehydrogenase iron-sulfur subunit: frdB (XNC1_0637); succinate dehydrogenase subunit C: frdC (XNC1_0636); succinate dehydrogenase subunit D: frdD (XNC1_0635).
7. Succinate => Succinyl-CoA. ATP + Succinate + CoA <=> ADP + Orthophosphate + Succinyl-CoA (R00405, EC 6.2.1.5). Catalysed by succinyl-CoA synthetase alpha subunit: sucD (XNC1_1412); succinyl-CoA synthetase beta subunit: sucC (XNC1_1411).
8. Succinyl-CoA => 2-Oxoglutarate. Reaction R01197. No gene is listed for this step.
9. 2-Oxoglutarate => Isocitrate. Isocitrate + NADP+ <=> 2-Oxoglutarate + CO2 + NADPH + H+ (R00267, EC 1.1.1.42). Catalysed by isocitrate dehydrogenase: icd (XNC1_2703).
10. Isocitrate => cis-Aconitate. Isocitrate <=> cis-Aconitate + H2O (R01900, EC 4.2.1.3). Catalysed by aconitate hydratase: acnA (XNC1_2415); aconitate hydratase 2 / 2-methylisocitrate dehydratase: acnB (XNC1_1090).
11. cis-Aconitate => Citrate. Citrate <=> cis-Aconitate + H2O (R01325, EC 4.2.1.3). Catalysed by aconitate hydratase: acnA; aconitate hydratase 2 / 2-methylisocitrate dehydratase: acnB.
12. Citrate => (3S)-Citryl-CoA. Reaction R01322. No gene is listed for this step.
13. (3S)-Citryl-CoA => Oxaloacetate + Acetyl-CoA. Reaction R00354. No gene is listed for this step.

[Further reactions]
  Acetyl-CoA => Malonyl-CoA. ATP + Acetyl-CoA + HCO3- <=> ADP + Orthophosphate + Malonyl-CoA (R00742, EC 6.4.1.2). Catalysed by acetyl-CoA carboxylase, biotin carboxylase subunit: accC (XNC1_0795); acetyl-CoA carboxylase carboxyl transferase subunit alpha: accA (XNC1_3990); acetyl-CoA carboxylase carboxyl transferase subunit beta: accD (XNC1_3164); acetyl-CoA carboxylase biotin carboxyl carrier protein: accB (XNC1_0794).
  10-Formyltetrahydrofolate => 5,10-Methenyltetrahydrofolate. 5,10-Methenyltetrahydrofolate + H2O <=> 10-Formyltetrahydrofolate + H+ (R01655, EC 3.5.4.9). Catalysed by methylenetetrahydrofolate dehydrogenase (NADP+) / methenyltetrahydrofolate cyclohydrolase: folD (XNC1_3341).
  5,10-Methenyltetrahydrofolate => 5,10-Methylenetetrahydrofolate. 5,10-Methylenetetrahydrofolate + NADP+ <=> 5,10-Methenyltetrahydrofolate + NADPH (R01220, EC 1.5.1.5). Catalysed by methylenetetrahydrofolate dehydrogenase (NADP+) / methenyltetrahydrofolate cyclohydrolase: folD.
  5,10-Methylenetetrahydrofolate => 5-Methyltetrahydrofolate. 5-Methyltetrahydrofolate + NAD+ <=> 5,10-Methylenetetrahydrofolate + NADH + H+ (R07168, EC 1.5.1.54). Catalysed by methylenetetrahydrofolate reductase (NADH): metF (XNC1_0264).
  Acetate => Acetyl-CoA. ATP + Acetate + CoA <=> AMP + Diphosphate + Acetyl-CoA (R00235, EC 6.2.1.1). Catalysed by acetyl-CoA synthetase: acs (XNC1_0052).

[Modules complete in this genome]
  Phosphate acetyltransferase-acetate kinase pathway, acetyl-CoA => acetate (M00579)
